Fatty acid biosynthesis in Equus caballus

Class: Lipid metabolism. Proteins placed by automatic annotation (unreviewed entries).

Member: 3-hydroxyacyl-[acyl-carrier-protein] dehydratase (EC 4.2.1.59); 3-oxoacyl-[acyl-carrier-protein] reductase (EC 1.1.1.100); beta-ketoacyl-[acyl-carrier-protein] synthase I (EC 2.3.1.41); [acyl-carrier-protein] S-malonyltransferase (EC 2.3.1.39); enoyl-[acyl-carrier-protein] reductase (NADPH, Re-specific) (EC 1.3.1.39); enoyl-[acyl-carrier-protein] reductase (EC 1.3.1.104); oleoyl-[acyl-carrier-protein] hydrolase (EC 3.1.2.14); [acyl-carrier-protein] S-acetyltransferase (EC 2.3.1.38). Genes: FASN (A0A5F5PLA1)
  a (3R)-hydroxyacyl-[ACP] = a (2E)-enoyl-[ACP] + H2O [RHEA:13097]
  (3R)-hydroxydecanoyl-[ACP] = (2E)-decenoyl-[ACP] + H2O [RHEA:41860]
  a (3R)-hydroxyacyl-[ACP] + NADP(+) = a 3-oxoacyl-[ACP] + NADPH + H(+) [RHEA:17397]
  a fatty acyl-[ACP] + malonyl-[ACP] + H(+) = a 3-oxoacyl-[ACP] + holo-[ACP] + CO2 [RHEA:22836]
  holo-[ACP] + malonyl-CoA = malonyl-[ACP] + CoA [RHEA:41792]
  hexanoyl-[ACP] + malonyl-[ACP] + H(+) = 3-oxooctanoyl-[ACP] + holo-[ACP] + CO2 [RHEA:41836]
  decanoyl-[ACP] + malonyl-[ACP] + H(+) = 3-oxododecanoyl-[ACP] + holo-[ACP] + CO2 [RHEA:41868]
  octanoyl-[ACP] + malonyl-[ACP] + H(+) = 3-oxodecanoyl-[ACP] + holo-[ACP] + CO2 [RHEA:41852]
  dodecanoyl-[ACP] + malonyl-[ACP] + H(+) = 3-oxotetradecanoyl-[ACP] + holo-[ACP] + CO2 [RHEA:41884]
  tetradecanoyl-[ACP] + malonyl-[ACP] + H(+) = 3-oxohexadecanoyl-[ACP] + holo-[ACP] + CO2 [RHEA:41900]
  butanoyl-[ACP] + malonyl-[ACP] + H(+) = 3-oxohexanoyl-[ACP] + holo-[ACP] + CO2 [RHEA:41820]
  a 2,3-saturated acyl-[ACP] + NADP(+) = a (2E)-enoyl-[ACP] + NADPH + H(+) [RHEA:22564]
  (3R)-hydroxyhexadecanoyl-[ACP] = (2E)-hexadecenoyl-[ACP] + H2O [RHEA:41908]
  (3R)-hydroxybutanoyl-[ACP] = (2E)-butenoyl-[ACP] + H2O [RHEA:41808]
  3-oxooctanoyl-[ACP] + NADPH + H(+) = (3R)-hydroxyoctanoyl-[ACP] + NADP(+) [RHEA:41840]
  (2E)-butenoyl-[ACP] + NADPH + H(+) = butanoyl-[ACP] + NADP(+) [RHEA:41812]
  3-oxohexanoyl-[ACP] + NADPH + H(+) = (3R)-hydroxyhexanoyl-[ACP] + NADP(+) [RHEA:41824]
  hexadecanoyl-[ACP] + malonyl-[ACP] + H(+) = 3-oxooctadecanoyl-[ACP] + holo-[ACP] + CO2 [RHEA:41916]
  (3R)-hydroxyoctanoyl-[ACP] = (2E)-octenoyl-[ACP] + H2O [RHEA:41844]
  (3R)-hydroxydodecanoyl-[ACP] = (2E)-dodecenoyl-[ACP] + H2O [RHEA:41876]
  3-oxohexadecanoyl-[ACP] + NADPH + H(+) = (3R)-hydroxyhexadecanoyl-[ACP] + NADP(+) [RHEA:41904]
  (3R)-hydroxyhexanoyl-[ACP] = (2E)-hexenoyl-[ACP] + H2O [RHEA:41828]
  3-oxodecanoyl-[ACP] + NADPH + H(+) = (3R)-hydroxydecanoyl-[ACP] + NADP(+) [RHEA:41856]
  (3R)-hydroxytetradecanoyl-[ACP] = (2E)-tetradecenoyl-[ACP] + H2O [RHEA:41892]
  3-oxobutanoyl-[ACP] + NADPH + H(+) = (3R)-hydroxybutanoyl-[ACP] + NADP(+) [RHEA:41804]
  hexadecanoyl-[ACP] + H2O = hexadecanoate + holo-[ACP] + H(+) [RHEA:41932]
  (2E)-hexenoyl-[ACP] + NADPH + H(+) = hexanoyl-[ACP] + NADP(+) [RHEA:41832]
  (2E)-hexadecenoyl-[ACP] + NADPH + H(+) = hexadecanoyl-[ACP] + NADP(+) [RHEA:41912]
  (2E)-decenoyl-[ACP] + NADPH + H(+) = decanoyl-[ACP] + NADP(+) [RHEA:41864]
  (2E)-dodecenoyl-[ACP] + NADPH + H(+) = dodecanoyl-[ACP] + NADP(+) [RHEA:41880]
  holo-[ACP] + acetyl-CoA = acetyl-[ACP] + CoA [RHEA:41788]
  tetradecanoyl-[ACP] + H2O = tetradecanoate + holo-[ACP] + H(+) [RHEA:30123]
  3-oxooctadecanoyl-[ACP] + NADPH + H(+) = (3R)-hydroxyoctadecanoyl-[ACP] + NADP(+) [RHEA:41920]
  acetyl-[ACP] + malonyl-[ACP] + H(+) = 3-oxobutanoyl-[ACP] + holo-[ACP] + CO2 [RHEA:41800]
  3-oxotetradecanoyl-[ACP] + NADPH + H(+) = (3R)-hydroxytetradecanoyl-[ACP] + NADP(+) [RHEA:41888]
  (2E)-tetradecenoyl-[ACP] + NADPH + H(+) = tetradecanoyl-[ACP] + NADP(+) [RHEA:41896]
  3-oxododecanoyl-[ACP] + NADPH + H(+) = (3R)-hydroxydodecanoyl-[ACP] + NADP(+) [RHEA:41872]
  (2E)-octadecenoyl-[ACP] + NADPH + H(+) = octadecanoyl-[ACP] + NADP(+) [RHEA:41928]
  (2E)-octenoyl-[ACP] + NADPH + H(+) = octanoyl-[ACP] + NADP(+) [RHEA:41848]
  (3R)-hydroxyoctadecanoyl-[ACP] = (2E)-octadecenoyl-[ACP] + H2O [RHEA:41924]
Member: 3-hydroxyacyl-[acyl-carrier-protein] dehydratase (EC 4.2.1.59); 3-oxoacyl-[acyl-carrier-protein] reductase (EC 1.1.1.100); beta-ketoacyl-[acyl-carrier-protein] synthase I (EC 2.3.1.41); [acyl-carrier-protein] S-malonyltransferase (EC 2.3.1.39); enoyl-[acyl-carrier-protein] reductase (NADPH, Re-specific) (EC 1.3.1.39); enoyl-[acyl-carrier-protein] reductase (EC 1.3.1.104); oleoyl-[acyl-carrier-protein] hydrolase (EC 3.1.2.14); [acyl-carrier-protein] S-acetyltransferase (EC 2.3.1.38). Genes: FASN (A0A5F5PVI1)
  a (3R)-hydroxyacyl-[ACP] = a (2E)-enoyl-[ACP] + H2O [RHEA:13097]
  (3R)-hydroxydecanoyl-[ACP] = (2E)-decenoyl-[ACP] + H2O [RHEA:41860]
  a (3R)-hydroxyacyl-[ACP] + NADP(+) = a 3-oxoacyl-[ACP] + NADPH + H(+) [RHEA:17397]
  a fatty acyl-[ACP] + malonyl-[ACP] + H(+) = a 3-oxoacyl-[ACP] + holo-[ACP] + CO2 [RHEA:22836]
  holo-[ACP] + malonyl-CoA = malonyl-[ACP] + CoA [RHEA:41792]
  hexanoyl-[ACP] + malonyl-[ACP] + H(+) = 3-oxooctanoyl-[ACP] + holo-[ACP] + CO2 [RHEA:41836]
  decanoyl-[ACP] + malonyl-[ACP] + H(+) = 3-oxododecanoyl-[ACP] + holo-[ACP] + CO2 [RHEA:41868]
  dodecanoyl-[ACP] + malonyl-[ACP] + H(+) = 3-oxotetradecanoyl-[ACP] + holo-[ACP] + CO2 [RHEA:41884]
  octanoyl-[ACP] + malonyl-[ACP] + H(+) = 3-oxodecanoyl-[ACP] + holo-[ACP] + CO2 [RHEA:41852]
  tetradecanoyl-[ACP] + malonyl-[ACP] + H(+) = 3-oxohexadecanoyl-[ACP] + holo-[ACP] + CO2 [RHEA:41900]
  butanoyl-[ACP] + malonyl-[ACP] + H(+) = 3-oxohexanoyl-[ACP] + holo-[ACP] + CO2 [RHEA:41820]
  a 2,3-saturated acyl-[ACP] + NADP(+) = a (2E)-enoyl-[ACP] + NADPH + H(+) [RHEA:22564]
  (3R)-hydroxyhexadecanoyl-[ACP] = (2E)-hexadecenoyl-[ACP] + H2O [RHEA:41908]
  (3R)-hydroxytetradecanoyl-[ACP] = (2E)-tetradecenoyl-[ACP] + H2O [RHEA:41892]
  3-oxooctanoyl-[ACP] + NADPH + H(+) = (3R)-hydroxyoctanoyl-[ACP] + NADP(+) [RHEA:41840]
  (3R)-hydroxydodecanoyl-[ACP] = (2E)-dodecenoyl-[ACP] + H2O [RHEA:41876]
  (3R)-hydroxyoctanoyl-[ACP] = (2E)-octenoyl-[ACP] + H2O [RHEA:41844]
  3-oxohexanoyl-[ACP] + NADPH + H(+) = (3R)-hydroxyhexanoyl-[ACP] + NADP(+) [RHEA:41824]
  hexadecanoyl-[ACP] + malonyl-[ACP] + H(+) = 3-oxooctadecanoyl-[ACP] + holo-[ACP] + CO2 [RHEA:41916]
  (2E)-butenoyl-[ACP] + NADPH + H(+) = butanoyl-[ACP] + NADP(+) [RHEA:41812]
  3-oxohexadecanoyl-[ACP] + NADPH + H(+) = (3R)-hydroxyhexadecanoyl-[ACP] + NADP(+) [RHEA:41904]
  (3R)-hydroxybutanoyl-[ACP] = (2E)-butenoyl-[ACP] + H2O [RHEA:41808]
  3-oxobutanoyl-[ACP] + NADPH + H(+) = (3R)-hydroxybutanoyl-[ACP] + NADP(+) [RHEA:41804]
  (3R)-hydroxyhexanoyl-[ACP] = (2E)-hexenoyl-[ACP] + H2O [RHEA:41828]
  3-oxodecanoyl-[ACP] + NADPH + H(+) = (3R)-hydroxydecanoyl-[ACP] + NADP(+) [RHEA:41856]
  3-oxooctadecanoyl-[ACP] + NADPH + H(+) = (3R)-hydroxyoctadecanoyl-[ACP] + NADP(+) [RHEA:41920]
  tetradecanoyl-[ACP] + H2O = tetradecanoate + holo-[ACP] + H(+) [RHEA:30123]
  (2E)-octadecenoyl-[ACP] + NADPH + H(+) = octadecanoyl-[ACP] + NADP(+) [RHEA:41928]
  (2E)-octenoyl-[ACP] + NADPH + H(+) = octanoyl-[ACP] + NADP(+) [RHEA:41848]
  (3R)-hydroxyoctadecanoyl-[ACP] = (2E)-octadecenoyl-[ACP] + H2O [RHEA:41924]
  holo-[ACP] + acetyl-CoA = acetyl-[ACP] + CoA [RHEA:41788]
  acetyl-[ACP] + malonyl-[ACP] + H(+) = 3-oxobutanoyl-[ACP] + holo-[ACP] + CO2 [RHEA:41800]
  3-oxotetradecanoyl-[ACP] + NADPH + H(+) = (3R)-hydroxytetradecanoyl-[ACP] + NADP(+) [RHEA:41888]
  (2E)-tetradecenoyl-[ACP] + NADPH + H(+) = tetradecanoyl-[ACP] + NADP(+) [RHEA:41896]
  hexadecanoyl-[ACP] + H2O = hexadecanoate + holo-[ACP] + H(+) [RHEA:41932]
  (2E)-decenoyl-[ACP] + NADPH + H(+) = decanoyl-[ACP] + NADP(+) [RHEA:41864]
  (2E)-dodecenoyl-[ACP] + NADPH + H(+) = dodecanoyl-[ACP] + NADP(+) [RHEA:41880]
  (2E)-hexenoyl-[ACP] + NADPH + H(+) = hexanoyl-[ACP] + NADP(+) [RHEA:41832]
  (2E)-hexadecenoyl-[ACP] + NADPH + H(+) = hexadecanoyl-[ACP] + NADP(+) [RHEA:41912]
  3-oxododecanoyl-[ACP] + NADPH + H(+) = (3R)-hydroxydodecanoyl-[ACP] + NADP(+) [RHEA:41872]
Member: 3-hydroxyacyl-[acyl-carrier-protein] dehydratase (EC 4.2.1.59); 3-oxoacyl-[acyl-carrier-protein] reductase (EC 1.1.1.100); beta-ketoacyl-[acyl-carrier-protein] synthase I (EC 2.3.1.41); [acyl-carrier-protein] S-malonyltransferase (EC 2.3.1.39); enoyl-[acyl-carrier-protein] reductase (NADPH, Re-specific) (EC 1.3.1.39); enoyl-[acyl-carrier-protein] reductase (EC 1.3.1.104); oleoyl-[acyl-carrier-protein] hydrolase (EC 3.1.2.14); [acyl-carrier-protein] S-acetyltransferase (EC 2.3.1.38). Genes: FASN (F7DDN1)
  a (3R)-hydroxyacyl-[ACP] = a (2E)-enoyl-[ACP] + H2O [RHEA:13097]
  (3R)-hydroxydecanoyl-[ACP] = (2E)-decenoyl-[ACP] + H2O [RHEA:41860]
  a (3R)-hydroxyacyl-[ACP] + NADP(+) = a 3-oxoacyl-[ACP] + NADPH + H(+) [RHEA:17397]
  a fatty acyl-[ACP] + malonyl-[ACP] + H(+) = a 3-oxoacyl-[ACP] + holo-[ACP] + CO2 [RHEA:22836]
  holo-[ACP] + malonyl-CoA = malonyl-[ACP] + CoA [RHEA:41792]
  hexanoyl-[ACP] + malonyl-[ACP] + H(+) = 3-oxooctanoyl-[ACP] + holo-[ACP] + CO2 [RHEA:41836]
  decanoyl-[ACP] + malonyl-[ACP] + H(+) = 3-oxododecanoyl-[ACP] + holo-[ACP] + CO2 [RHEA:41868]
  tetradecanoyl-[ACP] + malonyl-[ACP] + H(+) = 3-oxohexadecanoyl-[ACP] + holo-[ACP] + CO2 [RHEA:41900]
  dodecanoyl-[ACP] + malonyl-[ACP] + H(+) = 3-oxotetradecanoyl-[ACP] + holo-[ACP] + CO2 [RHEA:41884]
  octanoyl-[ACP] + malonyl-[ACP] + H(+) = 3-oxodecanoyl-[ACP] + holo-[ACP] + CO2 [RHEA:41852]
  butanoyl-[ACP] + malonyl-[ACP] + H(+) = 3-oxohexanoyl-[ACP] + holo-[ACP] + CO2 [RHEA:41820]
  a 2,3-saturated acyl-[ACP] + NADP(+) = a (2E)-enoyl-[ACP] + NADPH + H(+) [RHEA:22564]
  (3R)-hydroxyhexadecanoyl-[ACP] = (2E)-hexadecenoyl-[ACP] + H2O [RHEA:41908]
  3-oxooctanoyl-[ACP] + NADPH + H(+) = (3R)-hydroxyoctanoyl-[ACP] + NADP(+) [RHEA:41840]
  (2E)-butenoyl-[ACP] + NADPH + H(+) = butanoyl-[ACP] + NADP(+) [RHEA:41812]
  (3R)-hydroxydodecanoyl-[ACP] = (2E)-dodecenoyl-[ACP] + H2O [RHEA:41876]
  3-oxobutanoyl-[ACP] + NADPH + H(+) = (3R)-hydroxybutanoyl-[ACP] + NADP(+) [RHEA:41804]
  (3R)-hydroxyoctanoyl-[ACP] = (2E)-octenoyl-[ACP] + H2O [RHEA:41844]
  (3R)-hydroxytetradecanoyl-[ACP] = (2E)-tetradecenoyl-[ACP] + H2O [RHEA:41892]
  3-oxohexanoyl-[ACP] + NADPH + H(+) = (3R)-hydroxyhexanoyl-[ACP] + NADP(+) [RHEA:41824]
  hexadecanoyl-[ACP] + malonyl-[ACP] + H(+) = 3-oxooctadecanoyl-[ACP] + holo-[ACP] + CO2 [RHEA:41916]
  (3R)-hydroxyhexanoyl-[ACP] = (2E)-hexenoyl-[ACP] + H2O [RHEA:41828]
  3-oxodecanoyl-[ACP] + NADPH + H(+) = (3R)-hydroxydecanoyl-[ACP] + NADP(+) [RHEA:41856]
  3-oxohexadecanoyl-[ACP] + NADPH + H(+) = (3R)-hydroxyhexadecanoyl-[ACP] + NADP(+) [RHEA:41904]
  (3R)-hydroxybutanoyl-[ACP] = (2E)-butenoyl-[ACP] + H2O [RHEA:41808]
  (2E)-tetradecenoyl-[ACP] + NADPH + H(+) = tetradecanoyl-[ACP] + NADP(+) [RHEA:41896]
  (2E)-octadecenoyl-[ACP] + NADPH + H(+) = octadecanoyl-[ACP] + NADP(+) [RHEA:41928]
  acetyl-[ACP] + malonyl-[ACP] + H(+) = 3-oxobutanoyl-[ACP] + holo-[ACP] + CO2 [RHEA:41800]
  3-oxotetradecanoyl-[ACP] + NADPH + H(+) = (3R)-hydroxytetradecanoyl-[ACP] + NADP(+) [RHEA:41888]
  (2E)-decenoyl-[ACP] + NADPH + H(+) = decanoyl-[ACP] + NADP(+) [RHEA:41864]
  (2E)-dodecenoyl-[ACP] + NADPH + H(+) = dodecanoyl-[ACP] + NADP(+) [RHEA:41880]
  tetradecanoyl-[ACP] + H2O = tetradecanoate + holo-[ACP] + H(+) [RHEA:30123]
  (2E)-octenoyl-[ACP] + NADPH + H(+) = octanoyl-[ACP] + NADP(+) [RHEA:41848]
  (3R)-hydroxyoctadecanoyl-[ACP] = (2E)-octadecenoyl-[ACP] + H2O [RHEA:41924]
  3-oxooctadecanoyl-[ACP] + NADPH + H(+) = (3R)-hydroxyoctadecanoyl-[ACP] + NADP(+) [RHEA:41920]
  3-oxododecanoyl-[ACP] + NADPH + H(+) = (3R)-hydroxydodecanoyl-[ACP] + NADP(+) [RHEA:41872]
  hexadecanoyl-[ACP] + H2O = hexadecanoate + holo-[ACP] + H(+) [RHEA:41932]
  (2E)-hexenoyl-[ACP] + NADPH + H(+) = hexanoyl-[ACP] + NADP(+) [RHEA:41832]
  (2E)-hexadecenoyl-[ACP] + NADPH + H(+) = hexadecanoyl-[ACP] + NADP(+) [RHEA:41912]
  holo-[ACP] + acetyl-CoA = acetyl-[ACP] + CoA [RHEA:41788]
Member: beta-ketoacyl-[acyl-carrier-protein] synthase I (EC 2.3.1.41). Genes: OXSM (F7C6A2)
  a fatty acyl-[ACP] + malonyl-[ACP] + H(+) = a 3-oxoacyl-[ACP] + holo-[ACP] + CO2 [RHEA:22836]
  dodecanoyl-[ACP] + malonyl-[ACP] + H(+) = 3-oxotetradecanoyl-[ACP] + holo-[ACP] + CO2 [RHEA:41884]
  octanoyl-[ACP] + malonyl-[ACP] + H(+) = 3-oxodecanoyl-[ACP] + holo-[ACP] + CO2 [RHEA:41852]
  tetradecanoyl-[ACP] + malonyl-[ACP] + H(+) = 3-oxohexadecanoyl-[ACP] + holo-[ACP] + CO2 [RHEA:41900]
  hexanoyl-[ACP] + malonyl-[ACP] + H(+) = 3-oxooctanoyl-[ACP] + holo-[ACP] + CO2 [RHEA:41836]
  decanoyl-[ACP] + malonyl-[ACP] + H(+) = 3-oxododecanoyl-[ACP] + holo-[ACP] + CO2 [RHEA:41868]
  butanoyl-[ACP] + malonyl-[ACP] + H(+) = 3-oxohexanoyl-[ACP] + holo-[ACP] + CO2 [RHEA:41820]
Member: very-long-chain 3-oxoacyl-CoA synthase (EC 2.3.1.199). Genes: ELOVL4 (F6VSU8), ELOVL7 (F7D998), ELOVL1 (F7DSS8)
  a very-long-chain acyl-CoA + malonyl-CoA + H(+) = a very-long-chain 3-oxoacyl-CoA + CO2 + CoA [RHEA:32727]
Member: very-long-chain 3-oxoacyl-CoA synthase (EC 2.3.1.199). Genes: ELOVL6 (A0A3Q2HE08)
  a very-long-chain acyl-CoA + malonyl-CoA + H(+) = a very-long-chain 3-oxoacyl-CoA + CO2 + CoA [RHEA:32727]
  hexadecanoyl-CoA + malonyl-CoA + H(+) = 3-oxooctadecanoyl-CoA + CO2 + CoA [RHEA:35315]
  (9Z)-octadecenoyl-CoA + malonyl-CoA + H(+) = 3-oxo-(11Z)-eicosenoyl-CoA + CO2 + CoA [RHEA:36511]
  (9Z,12Z)-octadecadienoyl-CoA + malonyl-CoA + H(+) = (11Z,14Z)-3-oxoicosa-11,14-dienoyl-CoA + CO2 + CoA [RHEA:36503]
  (9Z,12Z,15Z)-octadecatrienoyl-CoA + malonyl-CoA + H(+) = (11Z,14Z,17Z)-3-oxoeicosatrienoyl-CoA + CO2 + CoA [RHEA:36523]
  (9Z)-hexadecenoyl-CoA + malonyl-CoA + H(+) = 3-oxo-(11Z)-octadecenoyl-CoA + CO2 + CoA [RHEA:39675]
  tetradecanoyl-CoA + malonyl-CoA + H(+) = 3-oxohexadecanoyl-CoA + CO2 + CoA [RHEA:39167]
  dodecanoyl-CoA + malonyl-CoA + H(+) = 3-oxotetradecanoyl-CoA + CO2 + CoA [RHEA:60140]
Member: [acyl-carrier-protein] S-malonyltransferase (EC 2.3.1.39). Genes: MCAT (F6Z8Z2)
  holo-[ACP] + malonyl-CoA = malonyl-[ACP] + CoA [RHEA:41792]
Member: very-long-chain (3R)-3-hydroxyacyl-CoA dehydratase (EC 4.2.1.134). Genes: HACD3 (F6VAN8), HACD2 (F6W2V4), HACD1 (F7DHR4), HACD4 (F7DP51)
  a very-long-chain (3R)-3-hydroxyacyl-CoA = a very-long-chain (2E)-enoyl-CoA + H2O [RHEA:45812]
  (3R)-hydroxyhexadecanoyl-CoA = (2E)-hexadecenoyl-CoA + H2O [RHEA:39159]
